A KEGG organism pathway
Organism: Rhodovastum atsumiense (Prokaryotes > Bacteria > Alphaproteobacteria > Rhodovastum)
Derived from the reference map by orthology, which does not show that the pathway is active here.

Reactions
* L-Selenocysteine => L-Alanine + Hydrogen selenide. L-Selenocysteine + Reduced acceptor <=> Hydrogen selenide + L-Alanine + Acceptor (R03599, EC 4.4.1.16). Catalysed by cysteine desulfurase / selenocysteine lyase: sufS (RHOA_1424), RHOA_4102.
* Selenate => Adenylyl selenate. ATP + Selenate <=> Diphosphate + Adenylyl selenate (R04929, EC 2.7.7.4). Catalysed by bifunctional enzyme CysN/CysC: RHOA_4194, nodQ (RHOA_5597); sulfate adenylyltransferase subunit 2: cysD (RHOA_4195), cysD (RHOA_5598).
* L-Selenocysteine => L-Selenocystathionine. O-Phosphorylhomoserine + L-Selenocysteine <=> L-Selenocystathionine + Orthophosphate (R04944, EC 2.5.1.48). Catalysed by cystathionine gamma-synthase: metB (RHOA_0016).
* L-Selenocystathionine => Selenohomocysteine. L-Selenocystathionine + H2O <=> Selenohomocysteine + Ammonia + Pyruvate (R04941, EC 4.4.1.13). Catalysed by cysteine-S-conjugate beta-lyase: metC (RHOA_4797), metC (RHOA_6183).
* Selenohomocysteine => L-Selenomethionine. Selenohomocysteine + 5-Methyltetrahydropteroyltri-L-glutamate <=> L-Selenomethionine + Tetrahydropteroyltri-L-glutamate (R09365, EC 2.1.1.13, 2.1.1.14). Catalysed by 5-methyltetrahydrofolate--homocysteine methyltransferase: metH (RHOA_6123); 5-methyltetrahydropteroyltriglutamate--homocysteine methyltransferase: metE (RHOA_3514).
* L-Selenomethionine => Methaneselenol. L-Selenomethionine + H2O <=> Methaneselenol + Ammonia + 2-Oxobutanoate (R04770, EC 4.4.1.11). Catalysed by methionine-gamma-lyase: mdeA (RHOA_0250), RHOA_5341.
* L-Selenomethionine => Selenomethionyl-tRNA(Met). ATP + L-Selenomethionine + tRNA(Met) <=> AMP + Diphosphate + Selenomethionyl-tRNA(Met) (R04773, EC 6.1.1.10). Catalysed by methionyl-tRNA synthetase: metG (RHOA_5562).
* L-Selenocysteine => L-Selenocystathionine. O-Succinyl-L-homoserine + L-Selenocysteine <=> L-Selenocystathionine + Succinate (R04946, EC 2.5.1.48). Catalysed by cystathionine gamma-synthase: metB.
* Selenite => Hydrogen selenide. Hydrogen selenide + 3 NADP+ + 3 H2O <=> Selenite + 3 NADPH + 5 H+ (R03596, EC 1.8.1.9). Catalysed by thioredoxin reductase (NADPH): RHOA_0784, RHOA_2904, trxB (RHOA_6156).
* Methylselenic acid => Methaneselenol. 2 NADPH + 2 H+ + Methylselenic acid <=> 2 NADP+ + 2 H2O + Methaneselenol (R09372, EC 1.8.1.9). Catalysed by thioredoxin reductase (NADPH): RHOA_0784, RHOA_2904, trxB.

The pathway described above: Selenocompound metabolism - Rhodovastum atsumiense
KEGG pathway rap00450
Class: Metabolism > Metabolism of other amino acids
